One subsystem of 196024.108 (emmamglass/ProbioticsAndWomensHealth), a genome-scale metabolic model of Aeromonas dhakensis: 3 reactions and 2 genes.
The model file names no subsystems; reactions are grouped by the subsystem or pathway that their identifiers have in BiGG, VMH, KEGG or MetaCyc, so a group may be only a fragment of its pathway.
Identifiers like bmj:BMULJ_05653 are KEGG genes, often of other species, which seem to stand in for this genome's matching genes.

- 1-Radyl-2-acyl-sn-glycero-3-phosphocholine + H2O ⇌ 1-Alkyl-sn-glycero-3-phosphocholine + Carboxylic acid + H+ in the cytosol. Plasmanylcholine 2-acylhydrolase (EC 3.1.1.4), encoded by bmj:BMULJ_05653.
- Plasmenylethanolamine + H2O ⇌ 1-Alkenylglycerophosphoethanolamine + Carboxylic acid + H+ in the cytosol. Plasmenylethanolamine 2-acylhydrolase (EC 3.1.1.4), encoded by bmj:BMULJ_05653.
- H2O + Plasmenylethanolamine ⇌ 1-Alkenyl-2-acylglycerol + H+ + Phosphoethanolamine in the cytosol. Plasmenylethanolamine ethanolamine phosphohydrolase (EC 3.1.4.3), encoded by slz:B5P37_07195.

Genes: bmj:BMULJ_05653, slz:B5P37_07195

Subsystem: Ether lipid metabolism